Folate metabolism in Mitsuokella multacida DSM 20544
Subsystem of AGORA2 Mitsuokella multacida DSM 20544, a genome-scale metabolic model of Mitsuokella multacida DSM 20544, version 2.01. It holds 19 reactions and 13 genes.
Reactions are grouped by the subsystem they have in other AGORA2 strains.

1. Meso-diaminopimelate D-dehydrogenase (DAPMDH), EC 1.4.1.16
   meso-2,6-Diaminoheptanedioate + H2O + NADP+ <=> H+ + L-2-Amino-6-oxopimelate + NADPH + Ammonium  (cytoplasm)
   Genes: 500635.8.809.peg
   MetaNetX MNXR93769

2. Dihydroneopterin triphosphate pyrophosphatase (DNTPPA), EC 3.6.1.-
   7,8-dihydroneopterin 3-triphosphate(4-) + H2O => Dihydroneopterin monophosphate + H+ + Diphosphate  (cytoplasm)
   MetaNetX MNXR1717

3. Dihydroneopterin monophosphate dephosphorylase (DNMPPA), EC 3.6.1.-
   Dihydroneopterin monophosphate + H2O => Dihydroneopterin + phosphate  (cytoplasm)
   MetaNetX MNXR1716

4. dihydroneopterin aldolase (DHNPA), EC 4.1.2.25
   Dihydroneopterin => 2-Amino-4-hydroxy-6-hydroxymethyl-7,8-dihydropteridine + glycolaldehyde  (cytoplasm)
   Genes: 500635.8.1066_8.peg or 500635.8.2115_7.peg
   MetaNetX MNXR1567

5. dihydropteroate synthase (DHPS), EC 2.5.1.15
   2-Amino-4-hydroxy-6-hydroxymethyl-7,8-dihydropteridine + 4-Aminobenzoate => Dihydropteroate + H2O  (cytoplasm)
   Genes: 500635.8.peg.2114
   MetaNetX MNXR1587

6. dihydrofolate synthase (DHFS), EC 6.3.2.12
   ATP + Dihydropteroate + L-glutamate => ADP + 7,8-Dihydrofolate + H+ + phosphate  (cytoplasm)
   Genes: 500635.8.1619_11_19.peg
   MetaNetX MNXR32670

7. Dihydrofolate Reductase (DHFR), EC 1.5.1.3
   7,8-Dihydrofolate + H+ + NADPH <=> NADP+ + 5,6,7,8-Tetrahydrofolate  (cytoplasm)
   Genes: 500635.8.2116_12.peg
   Rhea 15012; KEGG R00939; MetaNetX MNXR97401

8. TetrahydrofolateL-glutamate gamma-ligase (ADP-forming) (FPGS_tm), EC 6.3.2.17
   ATP + L-glutamate + 5,6,7,8-Tetrahydrofolate => ADP + H+ + phosphate + Tetrahydrofolyl-[Glu](2)  (cytoplasm)
   Genes: 500635.8.1619_11_19.peg
   MetaNetX MNXR82872

9. Formate-Tetrahydrofolate Ligase (FTHFL), EC 6.3.2.17
   ATP + Formate + 5,6,7,8-Tetrahydrofolate => 10-Formyltetrahydrofolate + ADP + phosphate  (cytoplasm)
   Genes: 500635.8.peg.1451
   MetaNetX MNXR2319

10. Folylpolyglutamate Synthetase (10Fthf) (FPGS7), EC 6.3.2.17
   10-Formyltetrahydrofolate + ATP + 4 L-glutamate => 10-formyltetrahydrofolate-[Glu](5) + ADP + 3 H2O + H+ + phosphate  (cytoplasm)
   Genes: 500635.8.peg.1619
   MetaNetX MNXR81305

11. Methenyltetrahydrofolate Cyclohydrolase (MTHFC), EC 3.5.4.9
   H2O + 5,10-Methenyltetrahydrofolate <=> 10-Formyltetrahydrofolate + H+  (cytoplasm)
   Genes: 500635.8.peg.1450 and 500635.8.peg.1451
   Rhea 23703; KEGG R01655; MetaNetX MNXR101748

12. 2-amino-4-hydroxy-6-hydroxymethyldihydropteridine diphosphokinase (HPPK), EC 2.7.6.3
   2-Amino-4-hydroxy-6-hydroxymethyl-7,8-dihydropteridine + ATP => 2-Amino-4-hydroxy-6-hydroxymethyl-7,8-dihydropteridine diphosphate + AMP + H+  (cytoplasm)
   Genes: 500635.8.2116_12.peg
   MetaNetX MNXR55638

13. dihydropteroate synthase (FOLD3), EC 2.5.1.15
   2-Amino-4-hydroxy-6-hydroxymethyl-7,8-dihydropteridine diphosphate + 4-Aminobenzoate => Dihydropteroate + Diphosphate  (cytoplasm)
   Genes: 500635.8.2114.peg
   MetaNetX MNXR69004

14. 5-Formethyltetrahydrofolate Cyclo-Ligase (FTHFCL), EC 6.3.3.2
   5-formyltetrahydrofolate(2-) + ATP => ADP + 5,10-Methenyltetrahydrofolate + phosphate  (cytoplasm)
   Genes: 500635.8.peg.1053
   Rhea 10491; KEGG R02301; MetaNetX MNXR99668

15. Methylenetetrahydrofolate Dehydrogenase (NADP) (MTHFD), EC 1.5.1.5
   5,10-Methylenetetrahydrofolate + NADP+ <=> 5,10-Methenyltetrahydrofolate + NADPH  (cytoplasm)
   Genes: 500635.8.peg.1450
   Rhea 22815; KEGG R01220; MetaNetX MNXR101749

16. GTP 7, 8-8, 9-Dihydrolase (r0120), EC 3.5.4.16
   GTP + H2O => Formamidopyrimidine nucleoside triphosphate  (cytoplasm)
   Genes: 500635.8.peg.2113 or 500635.8.peg.37
   MetaNetX MNXR2834

17. Formamidopyrimidine Nucleoside Triphosphate 7, 8-8, 9-Dihydrolase (r0775), EC 3.5.4.16
   Formamidopyrimidine nucleoside triphosphate + H2O => 2,5-Diaminopyrimidine nucleoside triphosphate + Formate + H+  (cytoplasm)
   Genes: 500635.8.peg.2113 or 500635.8.peg.37
   MetaNetX MNXR85297

18. GTP 7, 8-8, 9-Dihydrolase (r0777), EC 3.5.4.16
   2,5-Diaminopyrimidine nucleoside triphosphate => 2,5-Diamino-6-(5-triphosphoryl-3,4-trihydroxy-2-oxopentyl)- amino-4-oxopyrimidine  (cytoplasm)
   Genes: 500635.8.peg.2113 or 500635.8.peg.37
   MetaNetX MNXR74388

19. 2-Amino-4-Hydroxy-6- (Erythro-1, 2, 3-Trihydroxypropyl) Dihydropteridine Triphosphate 7, 8-8, 9-Dihydrolase (r0708), EC 3.5.4.16
   7,8-dihydroneopterin 3-triphosphate(4-) + H2O => 2,5-Diamino-6-(5-triphosphoryl-3,4-trihydroxy-2-oxopentyl)- amino-4-oxopyrimidine  (cytoplasm)
   Genes: 500635.8.peg.2113 or 500635.8.peg.37
   MetaNetX MNXR74304